EMBL GEMs Bacillus alcalophilus ATCC 27647 CGMCC 1 3604 AV1934: Glycine and Serine Metabolism
Organism: Bacillus alcalophilus ATCC 27647 CGMCC 1 3604 AV1934
10 reactions and 13 genes.
The model file names no subsystems; reactions are grouped by the subsystem or pathway that their identifiers have in BiGG, VMH, KEGG or MetaCyc, so a group may be only a fragment of its pathway.

- NADP+ + D-Serine <-> 2-Aminomalonate semialdehyde + H+ + NADPH in the cytosol. D-serine dehydrogenase, encoded by WP_003322571.1.
- NADP+ + L-Serine <-> 2-Aminomalonate semialdehyde + H+ + NADPH in the cytosol. L-serine dehydrogenase (EC 1.1.1.276), encoded by WP_003322571.1 or WP_003324113.1.
- ATP + (R)-Glycerate -> D-Glycerate 2-phosphate + ADP + H+ in the cytosol. Glycerate kinase (EC 2.7.1.31), encoded by WP_004428318.1.
- 3-Phospho-D-glycerate + NAD+ -> 3-Phosphohydroxypyruvate + H+ + NADH in the cytosol. Phosphoglycerate dehydrogenase (EC 1.1.1.95), encoded by WP_003322756.1 or WP_003324295.1 or WP_003324616.1.
- 3-Phosphohydroxypyruvate + L-Glutamate -> 2-Oxoglutarate + O-Phospho-L-serine in the cytosol. Phosphoserine transaminase (EC 2.6.1.52), encoded by WP_003322925.1.
- H2O + O-Phospho-L-serine -> Phosphate + L-Serine in the cytosol. Phosphoserine phosphatase (L-serine) (EC 3.1.3.3), encoded by WP_040324137.1.
- L-Serine + 5,6,7,8-Tetrahydrofolate <-> Glycine + H2O + 5,10-Methylenetetrahydrofolate in the cytosol. Glycine hydroxymethyltransferase, reversible (EC 2.1.2.1), encoded by WP_004428508.1.
- Acetyl-CoA + Glycine <-> L-2-Amino-3-oxobutanoate + CoA in the cytosol. Glycine C-acetyltransferase (EC 2.3.1.37), encoded by WP_004428332.1.
- L-Serine -> Ammonium + Pyruvate in the cytosol. L-serine deaminase (EC 4.3.1.19), encoded by WP_003322676.1 and WP_003322678.1.
- D-Serine -> Ammonium + Pyruvate in the cytosol. D-serine deaminase (EC 4.3.1.18), encoded by WP_003324618.1.